Organism: Neurospora tetrasperma FGSC 2508. Proteins placed by automatic annotation (unreviewed entries).

Member: deoxyhypusine monooxygenase (EC 1.14.99.29). Genes: LIA1 (NEUTE1DRAFT_80458, F8MJ93)
  [eIF5A protein]-deoxyhypusine + AH2 + O2 = [eIF5A protein]-hypusine + A + H2O [RHEA:14101]

Pathway: eIF5A hypusination (protein modification) in Neurospora tetrasperma FGSC 2508.
